# Arginine and proline metabolism - Enterococcus gallinarum
KEGG pathway ega00330
Organism: Enterococcus gallinarum (Prokaryotes > Bacteria > Bacilli > Enterococcus)
The steps and any description are KEGG's general ones. This genome's genes are matched to them by orthology.
Class: Metabolism > Amino acid metabolism

[Proline biosynthesis, glutamate => proline (module M00015, complete in this genome)]
1) L-Glutamate => L-Glutamyl 5-phosphate. ATP + L-Glutamate <=> ADP + L-Glutamyl 5-phosphate (R00239, EC 2.7.2.11). Catalysed by glutamate 5-kinase: proB (AL523_05140).
2) L-Glutamyl 5-phosphate => L-Glutamate 5-semialdehyde. L-Glutamate 5-semialdehyde + Orthophosphate + NADP+ <=> L-Glutamyl 5-phosphate + NADPH + H+ (R03313, EC 1.2.1.41). Catalysed by glutamate-5-semialdehyde dehydrogenase: AL523_05135.
3) L-Glutamate 5-semialdehyde <=> (S)-1-Pyrroline-5-carboxylate. L-Glutamate 5-semialdehyde <=> (S)-1-Pyrroline-5-carboxylate + H2O (R03314). Non-enzymatic.
4) (S)-1-Pyrroline-5-carboxylate <=> L-Proline. L-Proline + NADP+ <=> (S)-1-Pyrroline-5-carboxylate + NADPH + H+ (R01251, EC 1.5.1.2). Catalysed by pyrroline-5-carboxylate reductase: AL523_07330.

[Further reactions]
- (S)-1-Pyrroline-5-carboxylate <=> L-Proline. L-Proline + NAD+ <=> (S)-1-Pyrroline-5-carboxylate + NADH + H+ (R01248, EC 1.5.1.2). Catalysed by pyrroline-5-carboxylate reductase: AL523_07330.
- 4-Guanidinobutanamide => 4-Guanidinobutanoate. 4-Guanidinobutanamide + H2O <=> 4-Guanidinobutanoate + Ammonia (R03180, EC 3.5.1.4). Catalysed by amidase: AL523_00690.
- Putrescine => N-Acetylputrescine. Acetyl-CoA + Putrescine <=> CoA + N-Acetylputrescine (R01154, EC 2.3.1.57). Catalysed by diamine N-acetyltransferase: AL523_15320.
- Creatinine => N-Methylhydantoin. Creatinine + H2O <=> N-Methylhydantoin + Ammonia (R02922, EC 3.5.4.21). Catalysed by cytosine/creatinine deaminase: AL523_16980.
- N-Methylhydantoin <=> N-Carbamoylsarcosine. ATP + N-Methylhydantoin + 2 H2O <=> ADP + Orthophosphate + N-Carbamoylsarcosine (R03187, EC 3.5.2.14). Catalysed by N-methylhydantoinase A: AL523_15005, AL523_01550.
- L-1-Pyrroline-3-hydroxy-5-carboxylate => Hydroxyproline. Hydroxyproline + NAD+ <=> L-1-Pyrroline-3-hydroxy-5-carboxylate + NADH + H+ (R03291, EC 1.5.1.2). Catalysed by pyrroline-5-carboxylate reductase: AL523_07330.
- L-1-Pyrroline-3-hydroxy-5-carboxylate => Hydroxyproline. Hydroxyproline + NADP+ <=> L-1-Pyrroline-3-hydroxy-5-carboxylate + NADPH + H+ (R03293, EC 1.5.1.2). Catalysed by pyrroline-5-carboxylate reductase: AL523_07330.
- L-erythro-4-Hydroxyglutamate => (4R)-4-Hydroxy-2-oxoglutarate. D-Aspartate + (4R)-4-Hydroxy-2-oxoglutarate <=> Oxaloacetate + L-erythro-4-Hydroxyglutamate (R05053, EC 2.6.1.21). Catalysed by D-alanine transaminase: dat (AL523_12695).

[Modules complete in this genome]
- Proline biosynthesis, glutamate => proline (M00015)
